MapMan bin: External stimuli response > virus > virus movement > plasmodesmal protein (PDLP)
Species: Brachypodium distachyon
Database: MapMan bin assignment (PLAZA 5.0)
Identifier: 26.11.1.1
Parent bin: External stimuli response > virus > virus movement

Genes assigned to this bin (5):
- LOC100821998 (cysteine-rich repeat secretory protein 3)
- LOC100828507 (cysteine-rich repeat secretory protein 15)
- LOC100833096 (cysteine-rich repeat secretory protein 12-like)
- LOC100835301 (cysteine-rich repeat secretory protein 15)
- LOC100845552 (cysteine-rich repeat secretory protein 12)
